Pathway: Glyoxylate and dicarboxylate metabolism - Microbacterium testaceum
KEGG pathway mts00630
Organism: Microbacterium testaceum (Prokaryotes > Bacteria > Actinomycetota > Microbacterium)
Derived from the reference map by orthology, which does not show that the pathway is active here.
Class: Metabolism > Carbohydrate metabolism

Glyoxylate cycle (module M00012, partly present):
(1) Acetyl-CoA + Oxaloacetate <=> Citrate. Citrate + CoA <=> Acetyl-CoA + H2O + Oxaloacetate (R00351, EC 2.3.3.1, 2.3.3.5). Catalysed by citrate synthase: MTES_1395, MTES_1396, gltA (MTES_3095); 2-methylcitrate synthase: MTES_2662.
(2) Citrate <=> cis-Aconitate. Citrate <=> cis-Aconitate + H2O (R01325, EC 4.2.1.3). Catalysed by aconitate hydratase: acnA (MTES_3476).
(3) cis-Aconitate <=> Isocitrate. Isocitrate <=> cis-Aconitate + H2O (R01900, EC 4.2.1.3). Catalysed by aconitate hydratase: acnA.
(4) Isocitrate => Glyoxylate. Isocitrate <=> Succinate + Glyoxylate (R00479, EC 4.1.3.1). Catalysed by isocitrate/methylisocitrate lyase: MTES_2434.
(5) Acetyl-CoA + Glyoxylate <=> (S)-Malate. (S)-Malate + CoA <=> Acetyl-CoA + H2O + Glyoxylate (R00472, EC 2.3.3.9). Catalysed by malate synthase: aceB (MTES_2433).
(6) (S)-Malate <=> Oxaloacetate. Reaction R00342. No gene is listed for this step.

Further reactions:
* Acetyl-CoA => Acetoacetyl-CoA. 2 Acetyl-CoA <=> CoA + Acetoacetyl-CoA (R00238, EC 2.3.1.9). Catalysed by acetyl-CoA C-acetyltransferase: MTES_1930, yhfS (MTES_1943), MTES_3189.
* Propanoyl-CoA => (S)-Methylmalonyl-CoA. ATP + Propanoyl-CoA + HCO3- <=> ADP + Orthophosphate + (S)-Methylmalonyl-CoA (R01859, EC 6.4.1.3). Catalysed by propionyl-CoA carboxylase beta subunit: pccB (MTES_0590); acetyl-CoA/propionyl-CoA/long-chain acyl-CoA carboxylase, biotin carboxylase, biotin carboxyl carrier protein: accC (MTES_0597).
* 2-Phosphoglycolate => Glycolate. 2-Phosphoglycolate + H2O <=> Glycolate + Orthophosphate (R01334, EC 3.1.3.18). Catalysed by phosphoglycolate phosphatase: MTES_1476.
* Glycolate + Oxygen <=> Glyoxylate + Hydrogen peroxide (R00475, EC 1.1.3.15). Catalysed by glycolate dehydrogenase FAD-linked subunit: MTES_0685, MTES_1312.
* Hydrogen peroxide => Oxygen. 2 Hydrogen peroxide <=> Oxygen + 2 H2O (R00009, EC 1.11.1.6). Catalysed by catalase: MTES_0040.
* Glyoxylate + L-Glutamate => 2-Oxoglutarate + Glycine. Glycine + 2-Oxoglutarate <=> Glyoxylate + L-Glutamate (R00372, EC 2.6.1.-). Catalysed by 2-aminoadipate transaminase: MTES_1307.
* Glyoxylate => Glycine. L-Alanine + Glyoxylate <=> Pyruvate + Glycine (R00369, EC 2.6.1.-). Catalysed by 2-aminoadipate transaminase: MTES_1307.
* Glycine => L-Serine. 5,10-Methylenetetrahydrofolate + Glycine + H2O <=> Tetrahydrofolate + L-Serine (R00945, EC 2.1.2.1). Catalysed by glycine hydroxymethyltransferase: glyA (MTES_0683).
* Glycine => Ammonia. Glycine + Tetrahydrofolate + NAD+ <=> 5,10-Methylenetetrahydrofolate + Ammonia + CO2 + NADH + H+ (R01221, EC 1.4.1.27). Catalysed by glycine cleavage system P protein (glycine dehydrogenase): gcvP (MTES_3069); dihydrolipoyl dehydrogenase: MTES_0129, MTES_3458; glycine cleavage system T protein (aminomethyltransferase): MTES_3067; glycine cleavage system H protein: gcvH (MTES_3068).
* 2-Oxoglutarate + Glyoxylate => 2-Hydroxy-3-oxoadipate. 2-Hydroxy-3-oxoadipate + CO2 <=> 2-Oxoglutarate + Glyoxylate (R00474, EC 2.2.1.5). Catalysed by multifunctional 2-oxoglutarate metabolism enzyme: kgd (MTES_0505).
* Glycolate => Glyoxylate. Glycolate + Acceptor <=> Glyoxylate + Reduced acceptor (R00476, EC 1.1.99.14). Catalysed by glycolate dehydrogenase FAD-linked subunit: MTES_0685, MTES_1312.
* L-Glutamate => L-Glutamine. ATP + L-Glutamate + Ammonia <=> ADP + Orthophosphate + L-Glutamine (R00253, EC 6.3.1.2). Catalysed by glutamine synthetase: MTES_1058, glnA (MTES_3446), glnA (MTES_3453).
* Hydroxypyruvate <=> 2-Hydroxy-3-oxopropanoate (R01394, EC 5.3.1.22). Catalysed by hydroxypyruvate isomerase: MTES_1721.
* D-Glycerate <=> 2-Hydroxy-3-oxopropanoate. D-Glycerate + NAD+ <=> 2-Hydroxy-3-oxopropanoate + NADH + H+ (R01745, EC 1.1.1.60). Catalysed by 2-hydroxy-3-oxopropionate reductase: MTES_2970.
* D-Glycerate <=> 2-Hydroxy-3-oxopropanoate. D-Glycerate + NADP+ <=> 2-Hydroxy-3-oxopropanoate + NADPH + H+ (R01747, EC 1.1.1.60). Catalysed by 2-hydroxy-3-oxopropionate reductase: MTES_2970.
* D-Glycerate => 2-Phospho-D-glycerate. D-Glycerate + ATP <=> 2-Phospho-D-glycerate + ADP (R08572, EC 2.7.1.165). Catalysed by glycerate 2-kinase: MTES_2231, MTES_2850.
* Acetate => Acetyl-CoA. ATP + Acetate + CoA <=> AMP + Diphosphate + Acetyl-CoA (R00235, EC 6.2.1.1). Catalysed by acetyl-CoA synthetase: MTES_2362, MTES_2666.
* 4-Hydroxy-2-oxoglutarate <=> Pyruvate + Glyoxylate (R00470, EC 4.1.3.42). Catalysed by 2-dehydro-3-deoxyphosphogluconate aldolase / (4S)-4-hydroxy-2-oxoglutarate aldolase: MTES_1130, MTES_1188, MTES_2424, MTES_2566.
* N-Formylderivatives => Formate. 10-Formyltetrahydrofolate + H2O <=> Formate + Tetrahydrofolate (R00944, EC 3.5.1.10). Catalysed by formyltetrahydrofolate deformylase: MTES_1825.

Compounds on the reference map, across all species:
Oxygen; CO2; Ammonia; Pyruvate; Acetyl-CoA; L-Glutamate; 2-Oxoglutarate; Hydrogen peroxide; Acetate; Oxaloacetate; Glycine; Succinate; Glyoxylate; Formate; L-Glutamine; L-Serine; Succinyl-CoA; Propanoyl-CoA; Glycerone phosphate; Butanoyl-CoA; (S)-Malate; Citrate; Glycolate; Hydroxypyruvate; 3-Phospho-D-glycerate; Oxalate; D-Glycerate; Glycolaldehyde; Isocitrate; Oxalyl-CoA; Acetoacetyl-CoA; cis-Aconitate; meso-Tartaric acid; 2-Phospho-D-glycerate; (S)-Methylmalonyl-CoA; Formyl-CoA; Crotonoyl-CoA; Pentanoyl-CoA; (R,R)-Tartaric acid; Dihydroxyfumarate; 2-Phosphoglycolate; 4-Hydroxy-2-oxoglutarate; 2-Hydroxy-3-oxopropanoate; D-Ribulose 1,5-bisphosphate; (R)-Methylmalonyl-CoA; Ethylene glycol; Mesaconate; 3-Ethylmalate; 3-Oxalomalate; 3-Propylmalate; Formyl phosphate; 2-Hydroxy-3-oxoadipate; 2-Hydroxy-3-oxosuccinate; trans-2,3-Epoxysuccinate; (R)-3-Hydroxybutanoyl-CoA; L-threo-3-Methylaspartate; L-Malyl-CoA; L-erythro-3-Methylmalyl-CoA; 2-Methylfumaryl-CoA; N-Formylderivatives; (2S)-Ethylmalonyl-CoA; (2S)-Methylsuccinyl-CoA; (2R)-Ethylmalonyl-CoA; D-Ribulose 1-phosphate

Modules complete in this genome:
* Glycine cleavage system (M00621)

Related pathways:
* Glycolysis / Gluconeogenesis; Citrate cycle (TCA cycle); Pentose phosphate pathway; Ascorbate and aldarate metabolism; Fatty acid degradation; Purine metabolism; Alanine, aspartate and glutamate metabolism; Glycine, serine and threonine metabolism; Pyruvate metabolism; Vitamin B6 metabolism; Nitrogen metabolism
